Organism: Oryza rufipogon
Source: OrufipogonCyc enzyme list, placed on PMN pathways by enzyme name (computationally predicted pathway/genome database)

Reactions in order:
1. H+ + L-citrulline + phosphate <=> L-ornithine + carbamoyl phosphate (EC 2.1.3.3)
   enzyme: ornithine carbamoyltransferase, encoded by ORUFI02G31030
2. carbamoyl phosphate + ADP <=> carbamate + ATP (EC 2.7.2)
   enzyme: carbamate kinase, encoded by ORUFI02G31240, ORUFI01G22550
3. carbamate + 2 H+ => CO2 + ammonium (EC 4.2.1.104; spontaneous)

Genes (3): ORUFI02G31030, ORUFI02G31240, ORUFI01G22550

The pathway described above is: L-citrulline degradation

Identifier: CITRULLINE-DEG-PWY
Pathway class: Other Amino Acid Degradation
Evidence in the reference record: computational

Summary (from the reference record of this pathway):
General background: The citrulline degradation pathway is widely distributed among prokaryotic organisms but occurs also in eukaryotic organisms, often associated with the degradation of arginine into citrulline (e.g. arginine degradation VI (arginase 2 pathway)). About the pathway: The enzymes of this pathway, as well as arginine deiminase, have also been found in Arabidopsis thaliana, and it was shown that Arabidopsis chloroplasts can metabolize arginine and citrulline all the way to CO2. However, since Arabidopsis rarely encounters exogenous citrulline, it is thought that in this organism the pathway may serve as a means for extracting nitrogen from endogenous sources [PMID 8278506]. Organisms that employ this pathway use the enzyme ornithine carbamoyltransferase to convert L-citrulline to L-ornithine and carbamoyl-phosphate. The latter is then broken into ammonia and CO2 in an ATP-forming reaction, catalyzed by the enzyme carbamate kinase. The ornithine carbamoyltransferase (OTC) has been identified from a T-DNA-tagged mutant of Arabidopsis and has been shown to be encoded by a gene that overlaps with another, unrelated gene (AUL1), one of the rare cases of gene convergence observed in Arabidopsis [PMID 10561504]. Ornithine carbamoyltransferase has also been cloned from other plant sources such as Pisum sativum [PMID 8914525] and Canavalia lineata [PMID 10987149] [PMID 11575720].
